Organism: Biomaibacter acetigenes. Proteins placed by automatic annotation (unreviewed entries).

Member: cysteine desulfurase (EC 2.8.1.7). Genes: nifS (D2962_07530, A0A3G2R4Q1)
  (sulfur carrier)-H + L-cysteine = (sulfur carrier)-SH + L-alanine [RHEA:43892]

Pathway: iron-sulfur cluster biosynthesis (cofactor biosynthesis) in Biomaibacter acetigenes.
